Organism: Quercus lobata
Source: MapMan bin assignment (PLAZA 5.0)

Genes assigned to this bin (3):
- QL02p009285
- QL07p047090
- QL02p009392

MapMan bin: Multi-process regulation > phosphatidylinositol and inositol phosphate system > biosynthesis > inositol phosphate kinase activities > inositol pentakisphosphate kinase (IPK1)
Identifier: 27.5.1.5.1
Parent bin: Multi-process regulation > phosphatidylinositol and inositol phosphate system > biosynthesis > inositol phosphate kinase activities
